Tetrahydrofolate interconversion in Actinokineospora terrae

Class: One-carbon metabolism. Proteins placed by automatic annotation (unreviewed entries).

Member: glycine hydroxymethyltransferase (EC 2.1.2.1). Genes: glyA (SAMN04487818_106479, A0A1H9TUR5), glyA (SAMN04487818_10762, A0A1H9U8I6)
  (6R)-5,10-methylene-5,6,7,8-tetrahydrofolate + glycine + H2O = (6S)-5,6,7,8-tetrahydrofolate + L-serine [RHEA:15481]
Member: methylenetetrahydrofolate reductase (NADH) (EC 1.5.1.54); methylenetetrahydrofolate reductase [NAD(P)H] (EC 1.5.1.20). Genes: SAMN04487818_101582 (A0A1H9LGP8), SAMN04487818_10330 (A0A1H9NLT4)
  (6S)-5-methyl-5,6,7,8-tetrahydrofolate + NAD(+) = (6R)-5,10-methylene-5,6,7,8-tetrahydrofolate + NADH + H(+) [RHEA:19821]
Member: methenyltetrahydrofolate cyclohydrolase (EC 3.5.4.9); methylenetetrahydrofolate dehydrogenase (NADP(+)) (EC 1.5.1.5). Genes: folD (SAMN04487818_105249, A0A1H9S339)
  (6R)-5,10-methenyltetrahydrofolate + H2O = (6R)-10-formyltetrahydrofolate + H(+) [RHEA:23700]
  (6R)-5,10-methylene-5,6,7,8-tetrahydrofolate + NADP(+) = (6R)-5,10-methenyltetrahydrofolate + NADPH [RHEA:22812]
